UDP-alpha-D-glucuronate biosynthesis in Luteibacter yeojuensis

Class: Nucleotide-sugar biosynthesis. Proteins placed by automatic annotation (unreviewed entries).

Sub-pathway: UDP-alpha-D-glucuronate from UDP-alpha-D-glucose
Step 1 of 1: UDP-glucose 6-dehydrogenase (EC 1.1.1.22). Genes: VI08_12130 (A0A0F3KMJ2), VI08_11765 (A0A0F3KPW7), HBF32_02225 (A0A7X5QS00), HBF32_03700 (A0A7X5TP98)
  UDP-alpha-D-glucose + 2 NAD(+) + H2O = UDP-alpha-D-glucuronate + 2 NADH + 3 H(+) [RHEA:23596]
